A KEGG organism pathway
Organism: Sphingobacterium siyangense (Prokaryotes > Bacteria > Bacteroidota > Sphingobacterium)
The steps and any description are KEGG's general ones. This genome's genes are matched to them by orthology.

Reaction sequence 1
1. D-Glucose 1-phosphate => dTDP-glucose. dTTP + D-Glucose 1-phosphate <=> Diphosphate + dTDP-glucose (R02328, EC 2.7.7.24). Catalysed by glucose-1-phosphate thymidylyltransferase: rfbA (JVX97_01855).
2. dTDP-glucose => dTDP-4-oxo-6-deoxy-D-glucose. dTDP-glucose <=> dTDP-4-oxo-6-deoxy-D-glucose + H2O (R06513, EC 4.2.1.46). Catalysed by dTDP-glucose 4,6-dehydratase: JVX97_01160, rfbB (JVX97_01870), JVX97_02385.
3. dTDP-4-oxo-6-deoxy-D-glucose <=> dTDP-4-dehydro-beta-L-rhamnose (R06514, EC 5.1.3.13). Catalysed by dTDP-4-dehydrorhamnose 3,5-epimerase: rfbC (JVX97_01865).
4. dTDP-4-dehydro-beta-L-rhamnose => dTDP-L-rhamnose. dTDP-L-rhamnose + NADP+ <=> dTDP-4-dehydro-beta-L-rhamnose + NADPH + H+ (R02777, EC 1.1.1.133). Catalysed by dTDP-4-dehydrorhamnose reductase: JVX97_27485, rfbD (JVX97_01860).

Reaction sequence 2
1. GDP-mannose => GDP-4-dehydro-6-deoxy-D-mannose. GDP-mannose <=> GDP-4-dehydro-6-deoxy-D-mannose + H2O (R00888, EC 4.2.1.47). Catalysed by GDPmannose 4,6-dehydratase: gmd (JVX97_00295), gmd (JVX97_02320).
2. GDP-4-dehydro-6-deoxy-D-mannose => GDP-L-fucose. GDP-L-fucose + NADP+ <=> GDP-4-dehydro-6-deoxy-D-mannose + NADPH + H+ (R05692, EC 1.1.1.271). Catalysed by GDP-L-fucose synthase: JVX97_02325, JVX97_04140.

Reaction sequence 3 (genes listed for only part of it)
1. UDP-N-acetyl-alpha-D-glucosamine => UDP-N-acetyl-2-amino-2-deoxy-D-glucuronate. UDP-N-acetyl-alpha-D-glucosamine + 2 NAD+ + H2O <=> UDP-N-acetyl-2-amino-2-deoxy-D-glucuronate + 2 NADH + 2 H+ (R00421, EC 1.1.1.136). Catalysed by UDP-N-acetyl-D-glucosamine/UDP-N-acetyl-D-galactosamine dehydrogenase: JVX97_02615.
2. UDP-N-acetyl-2-amino-2-deoxy-D-glucuronate <=> UDP-N-acetyl-D-galactosaminuronic acid. Reaction R08706. No gene is listed for this step.
3. From the substrate of step 1: UDP-N-acetyl-alpha-D-glucosamine => UDP-N-acetyl-D-galactosamine. Reaction R00418. No gene is listed for this step.
4. UDP-N-acetyl-D-galactosamine => UDP-N-acetyl-D-galactosaminuronic acid. UDP-N-acetyl-D-galactosamine + 2 NAD+ + H2O <=> UDP-N-acetyl-D-galactosaminuronic acid + 2 NADH + 2 H+ (R06894, EC 1.1.1.-). Catalysed by UDP-N-acetyl-D-glucosamine/UDP-N-acetyl-D-galactosamine dehydrogenase: JVX97_02615.

Further reactions
UDP-N-acetyl-alpha-D-glucosamine => UDP-2-acetamido-2,6-dideoxy-beta-L-arabino-hexos-4-ulose. UDP-N-acetyl-alpha-D-glucosamine <=> UDP-2-acetamido-2,6-dideoxy-beta-L-arabino-hexos-4-ulose + H2O (R09697, EC 4.2.1.115). Catalysed by UDP-N-acetylglucosamine 4,6-dehydratase: pseB (JVX97_02450).
UDP-glucose => UDP-glucuronate. UDP-glucose + H2O + 2 NAD+ <=> UDP-glucuronate + 2 NADH + 2 H+ (R00286, EC 1.1.1.22). Catalysed by UDPglucose 6-dehydrogenase: JVX97_02335, JVX97_04320.
2,4-Bis(acetamido)-2,4,6-trideoxy-beta-L-altropyranose => Pseudaminic acid. 2,4-Bis(acetamido)-2,4,6-trideoxy-beta-L-altropyranose + Phosphoenolpyruvate + H2O <=> Pseudaminic acid + Orthophosphate (R09841, EC 2.5.1.97). Catalysed by pseudaminic acid synthase: pseI (JVX97_02420).
D-Mannose 1-phosphate <=> GDP-mannose. GTP + D-Mannose 1-phosphate <=> Diphosphate + GDP-mannose (R00885, EC 2.7.7.13). Catalysed by mannose-1-phosphate guanylyltransferase: JVX97_02330.

Other genes on the map
galE (JVX97_01165): UDP-glucose 4-epimerase GalE [K01784; EC 5.1.3.2]
JVX97_09470: NAD(P)-dependent oxidoreductase [K01784; EC 5.1.3.2]
JVX97_06605: cupin domain-containing protein [K01809; EC 5.3.1.8]
glmM (JVX97_08475): phosphoglucosamine mutase [K01840; EC 5.4.2.8]

This pathway is O-Antigen nucleotide sugar biosynthesis - Sphingobacterium siyangense.
KEGG pathway ssiy00541
Class: Metabolism > Glycan biosynthesis and metabolism

Modules complete in this genome
CMP-KDO biosynthesis, ribulose-5P => CMP-KDO (M00063)
dTDP-L-Rha biosynthesis, Glc-1P => dTDP-L-Rha (M00793)
GDP-L-Fuc biosynthesis, GDP-Man => GDP-L-Fuc (M01016)
